Redox homeostasis > tocopherol biosynthesis > homogentisate phytyltransferase (VTE2/HPT)
Lactuca sativa, MapMan bin assignment (PLAZA 5.0)

Identifier: 10.6.3
Parent bin: Redox homeostasis > tocopherol biosynthesis

Genes assigned to this bin (6):
- Lsat_1_v5_gn_5_82780
- Lsat_1_v5_gn_5_85220
- Lsat_1_v5_gn_5_100341
- Lsat_1_v5_gn_7_53641
- Lsat_1_v5_gn_5_82700
- Lsat_1_v5_gn_4_153780
